Protein translocation > chloroplast > outer envelope TOC translocation system > preprotein receptor (Toc64-III)
Lotus japonicus, MapMan bin assignment (PLAZA 5.0)

Identifier: 23.1.2.4
Parent bin: Protein translocation > chloroplast > outer envelope TOC translocation system

Genes assigned to this bin (1):
- Lj4g0007471
